# DNA damage response > base excision repair (BER) > apurinic/apyrimidinic (AP) endonuclease activities > AP-endonuclease (ARP)

Organism: Oryza sativa ssp. indica
Source: MapMan bin assignment (PLAZA 5.0)

Genes assigned to this bin (2):
- OsR498G0102151700.01
- OsR498G0102152100.01

Identifier: 14.5.10.3
Parent bin: DNA damage response > base excision repair (BER) > apurinic/apyrimidinic (AP) endonuclease activities
